LPS lipid A biosynthesis in Halostreptopolyspora alba

Class: Bacterial outer membrane biogenesis. Proteins placed by automatic annotation (unreviewed entries).

Member: UDP-N-acetylglucosamine diphosphorylase (EC 2.7.7.23); glucosamine-1-phosphate N-acetyltransferase (EC 2.3.1.157). Genes: glmU (EFW17_17970, A0A3N0E4U3)
  N-acetyl-alpha-D-glucosamine 1-phosphate + UTP + H(+) = UDP-N-acetyl-alpha-D-glucosamine + diphosphate [RHEA:13509]
  alpha-D-glucosamine 1-phosphate + acetyl-CoA = N-acetyl-alpha-D-glucosamine 1-phosphate + CoA + H(+) [RHEA:13725]
